Gut microbiome atlas model msp_0303: genome-scale metabolic model of unclassified Clostridiales 5 (metagenomic species pangenome msp_0303)
An automatically built model of a metagenomic species pangenome from the Human Gut Microbiome Atlas. It has no gene rules.

The model has 1759 reactions, 1723 metabolites and 0 genes. Metabolites by compartment: cytosol 1564, boundary 158, extracellularC 1.
The model file names no subsystems; reactions are grouped by the subsystem or pathway that their identifiers have in BiGG, VMH, KEGG or MetaCyc, so a group may be only a fragment of its pathway.

Subsystems (reactions, genes):
- Reactions with no subsystem: 511, 0
- Transport: 169, 0
- Exchange and demand reactions: 148, 0
- Purine metabolism: 62, 0
- Pyrimidine metabolism: 48, 0
- Cysteine and methionine metabolism: 31, 0
- Porphyrin and chlorophyll metabolism: 28, 0
- Glycolysis / Gluconeogenesis: 24, 0
- Arginine and proline metabolism: 24, 0
- Glycine, serine and threonine metabolism: 21, 0
- Starch and sucrose metabolism: 19, 0
- Nicotinate and nicotinamide metabolism: 19, 0
- Alanine, aspartate and glutamate metabolism: 19, 0
- Fatty acid biosynthesis: 18, 0
- Aminoacyl-tRNA biosynthesis: 18, 0
- Amino sugar and nucleotide sugar metabolism: 17, 0
- Galactose metabolism: 16, 0
- One carbon pool by folate: 16, 0
- Terpenoid backbone biosynthesis: 16, 0
- Pentose and glucuronate interconversions: 16, 0
- Pyruvate metabolism: 15, 0
- Lysine biosynthesis: 15, 0
- Ubiquinone and other terpenoid-quinone biosynthesis: 15, 0
- Pentose phosphate pathway: 15, 0
- Folate biosynthesis: 14, 0
- Propanoate metabolism: 14, 0
- Fructose and mannose metabolism: 14, 0
- Glyoxylate and dicarboxylate metabolism: 13, 0
- Pantothenate and CoA biosynthesis: 12, 0
- Phenylalanine, tyrosine and tryptophan biosynthesis: 12, 0
- Glycerophospholipid metabolism: 12, 0
- Glycerolipid metabolism: 12, 0
- Histidine metabolism: 12, 0
- Valine, leucine and isoleucine degradation: 12, 0
- Butanoate metabolism: 12, 0
- Phenylalanine metabolism: 11, 0
- Fatty Acid Degradation: 11, 0
- Valine, leucine and isoleucine biosynthesis: 11, 0
- Drug metabolism - other enzymes: 11, 0
- Riboflavin metabolism: 10, 0
- Citrate cycle (TCA cycle): 10, 0
- Thiamine metabolism: 10, 0
- Tryptophan metabolism: 10, 0
- Cyanoamino acid metabolism: 9, 0
- Peptidoglycan biosynthesis: 9, 0
- Methane metabolism: 8, 0
- Benzoate degradation: 7, 0
- Nitrogen metabolism: 6, 0
- Vitamin B6 metabolism: 6, 0
- Streptomycin biosynthesis: 6, 0
- Glutathione metabolism: 6, 0
- Sphingolipid metabolism: 6, 0
- Selenocompound metabolism: 6, 0
- Fatty acid elongation: 6, 0
- alpha-Linolenic acid metabolism: 6, 0
- Taurine and hypotaurine metabolism: 5, 0
- Lysine degradation: 5, 0
- Sulfur metabolism: 5, 0
- beta-Alanine metabolism: 5, 0
- Aminobenzoate degradation: 5, 0
- Lipopolysaccharide biosynthesis: 5, 0
- Steroid hormone biosynthesis: 5, 0
- Tyrosine metabolism: 4, 0
- Ascorbate and aldarate metabolism: 4, 0
- Phenylpropanoid biosynthesis: 4, 0
- Primary bile acid biosynthesis: 4, 0
- D-Glutamine and D-glutamate metabolism: 3, 0
- D-Alanine metabolism: 3, 0
- Synthesis and degradation of ketone bodies: 3, 0
- Carbon fixation in photosynthetic organisms: 3, 0
- Biotin metabolism: 3, 0
- Inositol phosphate metabolism: 3, 0
- C5-Branched dibasic acid metabolism: 3, 0
- Limonene and pinene degradation: 3, 0
- Lipoic acid metabolism: 3, 0
- Nitrotoluene degradation: 3, 0
- L-idonate degradation: 2, 0
- Phosphonate and phosphinate metabolism: 2, 0
- Styrene degradation: 2, 0
- Butirosin and neomycin biosynthesis: 2, 0
- Biosynthesis of ansamycins: 2, 0
- Naphthalene degradation: 2, 0
- adenosylcobalamin biosynthesis II (aerobic): 2, 0
- tetrahydropteridine recycling: 2, 0
- Ether lipid metabolism: 2, 0
- Geraniol degradation: 2, 0
- Chloroalkane and chloroalkene degradation: 2, 0
- (aminomethyl)phosphonate degradation: 1, 0
- pyruvate fermentation to acetate and lactate I: 1, 0
- superoxide radicals degradation: 1, 0
- glucose and glucose-1-phosphate degradation: 1, 0
- Carbon fixation pathways in prokaryotes: 1, 0
- superpathway of chorismate metabolism: 1, 0
- sorbitol biosynthesis II: 1, 0
- beta-alanine biosynthesis II: 1, 0
- glycerol degradation V: 1, 0
- Toluene degradation: 1, 0
- superpathway of (Kdo)2-lipid A biosynthesis: 1, 0
- succinoglycan biosynthesis: 1, 0
- 4-hydroxyphenylacetate degradation: 1, 0
- sedoheptulose bisphosphate bypass: 1, 0
- L-lysine biosynthesis I: 1, 0
- methylglyoxal degradation VI: 1, 0
- superpathway of seleno-compound metabolism: 1, 0
- Caprolactam degradation: 1, 0
- arachidonate metabolites biosynthesis: 1, 0
- D-Arginine and D-ornithine metabolism: 1, 0
- lactose degradation II: 1, 0
- Chlorocyclohexane and chlorobenzene degradation: 1, 0
- poly(ribitol phosphate) wall teichoic acid biosynthesis I (B. subtilis): 1, 0
- acetyl-CoA fermentation to butanoate II: 1, 0
- unsaturated, even numbered fatty acid beta-oxidation: 1, 0
- Biosynthesis of vancomycin group antibiotics: 1, 0
- Carotenoid biosynthesis: 1, 0
- Metabolism of xenobiotics by cytochrome P450: 1, 0
- glycine betaine biosynthesis IV (from glycine): 1, 0
- kojibiose degradation: 1, 0
- oxalate degradation II: 1, 0
- long-chain fatty acid activation: 1, 0
- S-adenosyl-L-methionine cycle I: 1, 0
- Glycosphingolipid biosynthesis - ganglio series: 1, 0
- Penicillin and cephalosporin biosynthesis: 1, 0
- UREA CYCLE: 1, 0
- vancomycin resistance I: 1, 0
- Biosynthesis of unsaturated fatty acids: 1, 0
- Tropane, piperidine and pyridine alkaloid biosynthesis: 1, 0
- enterobacterial common antigen biosynthesis: 1, 0
- superpathway of cytosolic glycolysis (plants), pyruvate dehydrogenase and TCA cycle: 1, 0
- superpathway of branched chain amino acid biosynthesis: 1, 0
- spermine and spermidine degradation I: 1, 0
- Xylene degradation: 1, 0
- superpathway of phospholipid biosynthesis I (bacteria): 1, 0
- Flavone and flavonol biosynthesis: 1, 0
- Arachidonic acid metabolism: 1, 0
- 1,5-anhydrofructose degradation: 1, 0
- Retinol metabolism: 1, 0
- sulfide oxidation III (persulfide dioxygenase): 1, 0
- ATP biosynthesis: 1, 0
- L-leucine degradation I: 1, 0

Biomass reaction Biomass_Bacteria: 54.613 H2O + 59.98 ATP + 0.001787 NAD + 4.5e-05 NADH + 0.000335 NADPH + 0.000112 NADP + 0.000168 CoA + 0.01128 NH3 + 0.000223 FAD + 0.000223 Pyridoxal phosphate + 0.000223 S-Adenosyl-L-methionine + 0.000279 Acetyl-CoA + 0.2557 L-Glutamate + 0.000223 Heme + 0.003008 Mn2+ + 0.5953 Glycine + 0.003008 Zn2+ + 0.4991 L-Alanine + 0.2091 GTP + 0.3334 L-Lysine + 0.2342 L-Aspartate + 0.000223 GSH + 0.00376 Sulfate + 0.2874 L-Arginine + 0.1298 CTP + 0.2557 L-Glutamine + 0.2097 L-Serine + 0.000223 TPP + 0.003008 Cu2+ + 0.1493 L-Methionine + 0.1401 UTP + 0.004512 Ca2+ + 0.05523 L-Tryptophan + 0.18 L-Phenylalanine + 0.134 L-Tyrosine + 3.1e-05 Malonyl-CoA + 9.8e-05 Succinyl-CoA + 0.08899 L-Cysteine + 0.000223 Tetrahydrofolate + 0.004512 Cl- + 0.4378 L-Leucine + 0.02481 dATP + 0.03327 Putrescine + 0.0921 L-Histidine + 0.000223 5-10-Methylenetetrahydrofolate + 0.2148 L-Proline + 0.2342 L-Asparagine + 0.003008 Co2+ + 0.4119 L-Valine + 0.2465 L-Threonine + 0.000223 10-Formyltetrahydrofolate + 0.000223 Chorismate + 0.000223 Riboflavin + 0.02561 dGTP + 0.007519 Mg + 0.006744 Spermidine + 0.2823 L-Isoleucine + 0.000223 5-Methyltetrahydrofolate + 0.02561 dCTP + 0.02481 TTP + 0.000223 Siroheme + 5.5e-05 Bactoprenyl diphosphate + 0.006767 Fe2+ + 0.006767 fe3 + 0.001345 two linked disacharide tripeptide murein units (uncrosslinked, middle of chain) + 0.000605 two disacharide linked murein units, tripeptide crosslinked tetrapeptide (A2pm->D-ala) (middle of chain) + 0.005381 two linked disacharide tetrapeptide murein units (uncrosslinked, middle of chain) + 0.005448 two disacharide linked murein units, tetrapeptide corsslinked tetrapeptide (A2pm->D-ala) (middle of chain) + 0.000673 three disacharide linked murein units (tetrapeptide crosslinked tetrapeptide (A2pm->D-ala) & tetrapeptide corsslinked tetrapeptide (A2pm->D-ala)) (middle of chain) => 59.81 ADP + 58.8062 Phosphate + 0.7498 PPi + 59.81 H+ + Biomass